Organism: Anseranas semipalmata. Proteins placed by automatic annotation (unreviewed entries).

Other members. Genes: Pcyt2 (ANSSEM_R05149, A0A7K9V846), Pisd (ANSSEM_R00817, A0A7K9VLW9)

Pathway: phosphatidylethanolamine biosynthesis (phospholipid metabolism) in Anseranas semipalmata.
